Organism: Aspergillus leporis. Proteins placed by automatic annotation (unreviewed entries).

Sub-pathway: 3,4-dihydroxybenzoate from 3-dehydroquinate
Step 1 of 2: 3-dehydroquinate dehydratase (EC 4.2.1.10). Genes: qutE (BDV29DRAFT_160458, A0A5N5WQ81)
  3-dehydroquinate = 3-dehydroshikimate + H2O [RHEA:21096]

Pathway: 3,4-dihydroxybenzoate biosynthesis (aromatic compound metabolism) in Aspergillus leporis.
